Platelet degranulation

Organism: Sus scrofa
Source: Reactome R-SSC-114608; GO: platelet degranulation (GO:0002576)

Inferred computationally, by protein orthology, from the curated human pathway; names of forms and residue numbers follow that pathway's proteins.

PMID: 23805129, 14630798

Part of: Response to elevated platelet cytosolic Ca2+

Steps (the source gives no order):

1. Release of platelet cytosolic components
Reaction: Platelet releasate cytosolic proteins [cytosol] → Platelet releasate cytosolic proteins [extracellular region]
Where:
  Platelet releasate cytosolic proteins = any of TUBA4A, PLEK, VCL(1-1134), WDR1, SOD1, BRPF3, ACTB, HABP4, FLNA, TLN1, STXBP2, ENDOD1, ANXA5, TAGLN2, MANF
PMID: 14630798

2. ABCC4 accumulation of dense granule contents
Reaction: ADP [cytosol] + H2O [cytosol] + ATP [cytosol] → H+ [cytosol] + Pi [cytosol] + ADP [platelet dense granule lumen]
Enzyme or catalyst: ABCC4 [platelet dense granule membrane], ABC-type transporter activity
PMID: 15297306, 18353444

3. Exocytosis of platelet dense granule content
Reaction: Platelet dense granule content [platelet dense granule lumen] → Platelet dense granule content [extracellular region]
Where:
  Platelet dense granule content = any of ADP, ATP, Ca2+, GDP, GTP, Mg2+, Pi, PPi, 5HT, TIMP3, LGALS3BP, RARRES2, SERPINA4, SPP2, ITIH3, ITIH4, APOH, CDC37L1, CLEC3B, CTSW, ECM1, FAM3C, polyP
  5HT = serotonin(1+)
  polyP = polyphosphate
PMID: 1435334, 4426930, 4809565, 19073150, 4132863
Leads on, in another pathway, to: factor XIII cleaved tetramer + 2 Ca++ -> factor XIIIa + 2 factor XIII B chain (in Fibrin formation)

4. Surface deployment of platelet alpha granule membrane components
Reaction: Platelet alpha granule membrane components that are released on degranulation [platelet alpha granule membrane] → Platelet alpha granule membrane components that are released on degranulation [plasma membrane]
Where:
  Platelet alpha granule membrane components that are released on degranulation = any of Alpha IIb Beta 3 Integrin, CD36, CD9, Homologues of PECAM1, SELP, APLP2, PCDH7, PHACTR2, TMX3, CYB5R1, LY6G6F, CD109, LHFPL2, SYTL4
  Alpha IIb Beta 3 Integrin = complex of ITGA2B(32-?), ITGB3(27-?)
  Homologues of PECAM1 = any of PECAM1
PMID: 8467233

5. Exocytosis of platelet alpha granule contents
Reaction: Platelet alpha granule contents [platelet alpha granule lumen] → Platelet alpha granule contents [extracellular region]
Where:
  Platelet alpha granule contents = any of ALB, PPBP(35-128), F5(29-2224), fibrinogen, FN1(32-2477), FucT-MMRN1(20-1228), Homologues of SPARC, PLG(20-810), Homologues of SERPINE1, TGF beta, VWF(23-763), Homologues of APP(18-770), HRG, SERPINA1, A2M, CFD, KNG1(19-644), Hepatocyte growth factor, SERPING1, PDGF dimer, EGF(23-1207), VEGFs, SERPINF2, Alpha actinins, SRGN, Homologues of CLU(23-449), F13A1(1-732), TIMP1, 11xCbxE-PROS1, TMSB4X, ALDOA, GAS6(39-678), THBS1 trimer, Homologues of IGF2(25-91), ISLR, A1BG, AHSG, ORM1, LOC100156325, QSOX1, APOOL, PCYOX1L, FERMT3, NHLRC2, SCCPDH, GTPBP2, OLA1, CYRIB, TOR4A, VTI1B
  fibrinogen = complex of 2 FGG, 2 FGB(31-491), 2 FGA(20-866)
  FucT-MMRN1(20-1228): with O-fucosyl-L-threonine at 216, O-fucosyl-L-threonine at 265
  Homologues of SPARC = any of SPARC
  Homologues of SERPINE1 = any of SERPINE1
  TGF beta = any of TGFB1(30-278), TGFB2, Homologues of TGFB3, Homologues of LEFTY2
  Homologues of TGFB3 = any of TGFB3
  Homologues of LEFTY2 = any of LEFTY2 (LEFTY1), LEFTY2
  Homologues of APP(18-770) = any of APP(18-770)
  Hepatocyte growth factor = complex of HGF(32-494), HGF(495-728)
  PDGF dimer = any of PDGF A homodimer, PDGF AB heterodimer, PDGF B homodimer
  PDGF A homodimer = complex of 2 PDGFA-1
  PDGF AB heterodimer = complex of PDGFB(21-81), PDGFA-1
  PDGF B homodimer = complex of 2 PDGFB(21-81)
  VEGFs = any of VEGFB, VEGFA(1-395), VEGFC, VEGFD
  Alpha actinins = any of ACTN1, ACTN2, ACTN4
  Homologues of CLU(23-449) = any of CLU(23-449)
  11xCbxE-PROS1: with L-gamma-carboxyglutamic acid at 77, L-gamma-carboxyglutamic acid at 73, L-gamma-carboxyglutamic acid at 70, L-gamma-carboxyglutamic acid at 67, L-gamma-carboxyglutamic acid at 66, L-gamma-carboxyglutamic acid at 61, L-gamma-carboxyglutamic acid at 60, L-gamma-carboxyglutamic acid at 57, L-gamma-carboxyglutamic acid at 55, L-gamma-carboxyglutamic acid at 48, L-gamma-carboxyglutamic acid at 47
  THBS1 trimer = complex of 3 THBS1
  Homologues of IGF2(25-91) = any of IGF2(25-91)
PMID: 6338048, 501196, 5084810, 23640497, 287022, 444675, 7306699, 3965505, 2752154, 9684805, 2531289, 6457647, 6603475, 14630798, 8467233, 6414553, 15790929, 47244, 17962514, 5789664, 3457014, 1737102, 6459901, 8514871, 2110384, 6946465, 59727
Leads on, in another pathway, to: TFPIα binds FV intermediate and protein S (in Regulation of clotting cascade); kallikrein + alpha2-macroglobulin -> kallikrein:alpha2-macrogloulin (in Regulation of FXIIa and plasma kallikrein activity); factor XIIa binds HRG (in Regulation of FXIIa and plasma kallikrein activity); factor V -> factor Va + factor V activation peptide (thrombin catalyst) (in Amplification and propagation of coagulation cascade); factor XIa binds PAI-1 (in Regulation of clotting cascade); factor XIa binds C1 Inh (in Regulation of clotting cascade); factor XIa binds PN2 (in Regulation of clotting cascade)

6. Surface deployment of platelet dense granule membrane components
Reaction: Platelet dense granule membrane components [platelet dense granule membrane] → Platelet dense granule membrane components [plasma membrane]
Where:
  Platelet dense granule membrane components = any of LAMP2, CD63, SELP, RAB27B
PMID: 8743190, 1435334, 1377048

7. Exocytosis of Proactivator polypeptide
Reaction: PSAP,CHID1 [lysosomal lumen] → PSAP,CHID1 [extracellular region]
Where:
  PSAP,CHID1 = any of PSAP(60-142), CHID1
PMID: 14630798

8. Release of platelet secretory granule components
Reaction: Platelet releasate secretory granule proteins [secretory granule lumen] → Platelet releasate secretory granule proteins [extracellular region]
Where:
  Platelet releasate secretory granule proteins = any of TF, APOA1(25-267), SCG3
PMID: 14630798

Members (114): A0A1L6ZA08, A1BG, A2M, ABCC4, ACTB, ACTN1, ACTN2, ACTN4, AHSG, ALB, ALDOA, ANXA5, APLP2, APOA1, APOH, APOOL, APP, BRPF3, CD109, CD36, CD63, CD9, CDC37L1, CFD, CHID1, CLEC3B, CLU, CTSW, CYB5R1, CYRIB, ECM1, EGF, ENDOD1, F13A1, F5, FAM3C, FERMT3, FGA, FGB, FGG, FLNA, FN1, GAS6, GTPBP2, HABP4, HGF, HRG, IGF2, ISLR, ITGA2B, ITGB3, ITIH3, ITIH4, KNG1, LAMP2, LEFTY1, LEFTY2, LGALS3BP, LHFPL2, LOC100156325, MANF, MMRN1, NHLRC2, OLA1, ORM1, PCDH7, PCYOX1L, PDGFA, PDGFB, PECAM1, PHACTR2, PLEK, PLG, PPBP, PROS1, PSAP, QSOX1, RAB27B, RARRES2, SCCPDH, SCG3, SELP, SERPINA1, SERPINA4, SERPINE1, SERPINF2, SERPING1, SOD1, SPARC, SPP2, SRGN, STXBP2, SYTL4, TAGLN2, TF, TGFB1, TGFB2, TGFB3, THBS1, TIMP1, TIMP3, TLN1, TMSB4X, TMX3, TOR4A, TUBA4A, VCL, VEGFA, VEGFB, VEGFC, VEGFD, VTI1B, VWF, WDR1